(R)-pantothenate biosynthesis in Caldichromatium japonicum

Class: Cofactor biosynthesis. Proteins placed by automatic annotation (unreviewed entries).

Sub-pathway: (R)-pantoate from 3-methyl-2-oxobutanoate
Step 1 of 2: 3-methyl-2-oxobutanoate hydroxymethyltransferase (EC 2.1.2.11). Genes: panB (GWK36_14380, A0A6G7VG69)
  (6R)-5,10-methylene-5,6,7,8-tetrahydrofolate + 3-methyl-2-oxobutanoate + H2O = 2-dehydropantoate + (6S)-5,6,7,8-tetrahydrofolate [RHEA:11824]
Step 2 of 2: 2-dehydropantoate 2-reductase (EC 1.1.1.169). Genes: GWK36_12065 (A0A6G7VET8)
  (R)-pantoate + NADP(+) = 2-dehydropantoate + NADPH + H(+) [RHEA:16233]

Sub-pathway: beta-alanine from L-aspartate
Step 1 of 1: aspartate 1-decarboxylase (EC 4.1.1.11). Genes: panD (GWK36_14370, A0A6G7VGA4)
  L-aspartate + H(+) = beta-alanine + CO2 [RHEA:19497]

Sub-pathway: (R)-pantothenate from (R)-pantoate and beta-alanine
Step 1 of 1: pantoate--beta-alanine ligase (AMP-forming) (EC 6.3.2.1). Genes: panC (GWK36_14375, A0A6G7VFX6)
  (R)-pantoate + beta-alanine + ATP = (R)-pantothenate + AMP + diphosphate + H(+) [RHEA:10912]
